Squalene and cholesterol synthesis in Methanobrevibacter ruminantium M1
Subsystem of AGORA2 Methanobrevibacter ruminantium M1, a genome-scale metabolic model of Methanobrevibacter ruminantium M1, version 2.01. It holds 6 reactions and 1 gene.
Reactions are grouped by the subsystem they have in other AGORA2 strains.

1. Hydroxymethylglutaryl CoA reductase (ir), EC 1.1.1.88
   2 proton + Hydroxymethylglutaryl-CoA + 2 Nicotinamide adenine dinucleotide - reduced → Coenzyme A + (R)-mevalonate + 2 Nicotinamide adenine dinucleotide  (cytoplasm)

2. Mevalonate Kinase (ATP) Cytosol
   ATP + (R)-mevalonate → (R)-5-phosphonatomevalonate(3-) + ADP + proton  (cytoplasm)

3. Phosphomevalonate Kinase, Cytosol
   (R)-5-phosphonatomevalonate(3-) + ATP → (R)-5-Diphosphomevalonate + ADP  (cytoplasm)

4. Diphosphomevalonate Decarboxylase, Cytosol
   (R)-5-Diphosphomevalonate + ATP → ADP + Carbon dioxide + Isopentenyl diphosphate + hydrogenphosphate  (cytoplasm)

5. Isopentenyl-Diphosphate D-Isomerase, EC 5.3.3.2
   Isopentenyl diphosphate ⇌ Dimethylallyl diphosphate  (cytoplasm)
   Genes: g.224117.CDS.732

6. Hydroxymethylglutaryl CoA synthase, EC 2.3.3.10
   Coenzyme A + proton + Hydroxymethylglutaryl-CoA ⇌ Acetoacetyl-CoA + Acetyl-CoA + Water  (cytoplasm)